Phospholipid metabolism in Sphingomonas alpina

Class: Lipid metabolism. Proteins placed by automatic annotation (unreviewed entries).

Member: acyl phosphate:glycerol-3-phosphate acyltransferase (EC 2.3.1.275). Genes: plsY (H3Z74_01225, A0A7H0LJQ5), plsY (H3Z74_22220, A0A7H0LR73)
  an acyl phosphate + sn-glycerol 3-phosphate = a 1-acyl-sn-glycero-3-phosphate + phosphate [RHEA:34075]
Member: phosphate acyltransferase (EC 2.3.1.274). Genes: plsX (H3Z74_21365, A0A7H0LHN9)
  a fatty acyl-[ACP] + phosphate = an acyl phosphate + holo-[ACP] [RHEA:42292]
